Pathway: Fatty acid degradation - Melioribacter roseus
KEGG pathway mro00071
Organism: Melioribacter roseus (Prokaryotes > Bacteria > Ignavibacteriota > Melioribacter)
Projected from a reference pathway through KEGG orthologs, so not all of it need apply to this organism.
Class: Metabolism > Lipid metabolism

Reactions
3-Oxohexanoyl-CoA <=> Butanoyl-CoA + Acetyl-CoA. Acetyl-CoA + Butanoyl-CoA <=> CoA + 3-Oxohexanoyl-CoA (R01177, EC 2.3.1.9). Catalysed by acetyl-CoA C-acetyltransferase: MROS_2203.
Acetoacetyl-CoA <=> Acetyl-CoA. 2 Acetyl-CoA <=> CoA + Acetoacetyl-CoA (R00238, EC 2.3.1.9). Catalysed by acetyl-CoA C-acetyltransferase: MROS_2203.
Hexadecanoic acid <=> Palmitoyl-CoA. ATP + Hexadecanoic acid + CoA <=> AMP + Palmitoyl-CoA + Diphosphate (R01280, EC 6.2.1.3). Catalysed by long-chain-fatty-acid---CoA ligase: MROS_0175, MROS_0619, MROS_0769, MROS_2357.
Glutaryl-CoA => Crotonoyl-CoA. Glutaryl-CoA + FAD <=> FADH2 + Crotonoyl-CoA + CO2 (R02487, EC 1.3.8.6). Catalysed by glutaryl-CoA dehydrogenase: MROS_2438.

Modules complete in this genome
beta-Oxidation, acyl-CoA synthesis (M00086)
